Urea degradation in Cuspidothrix issatschenkoi CHARLIE-1

Class: Nitrogen metabolism. Proteins placed by automatic annotation (unreviewed entries).

Sub-pathway: CO(2) and NH(3) from urea (urease route)
Step 1 of 1: urease (EC 3.5.1.5). Genes: ureA (CUN59_02680, A0A2S6CYG2), ureC (CUN59_02660, A0A2S6CYL1), ureB (CUN59_02665, A0A2S6CYY5)
  urea + 2 H2O + H(+) = hydrogencarbonate + 2 NH4(+) [RHEA:20557]
